ammonia assimilation cycle III

Organism: Lactococcus lactis 1064-C11
Source: Lactococcus_lactis_1064_C11_PGDB PathoLogic 1.0 (computationally predicted pathway/genome database)

Identifier: AMMASSIM-PWY
Synonyms: ammonia assimilation III; GS/GOGAT pathway
Pathway class: Ammonia Assimilation
Evidence: computational

Reactions in order:
1. ammonia + 2-oxoglutarate + NADPH + 2 H+ => L-glutamate + NADP+ + H2O (RXN-20084)
   part of the overall reaction L-glutamine + 2-oxoglutarate + NADPH + H+ => 2 L-glutamate + NADP+
   enzyme: Glutamate synthase [NADPH] small chain, encoded by gltB (PPHIGDPK_01377)
   enzyme: Glutamate synthase [NADPH] large chain, encoded by gltA (PPHIGDPK_01378)
   follows step 3
2. ammonium + L-glutamate + ATP => H+ + L-glutamine + ADP + phosphate (EC 6.3.1.2; GLUTAMINESYN-RXN)
   enzyme: Glutamine synthetase, encoded by glnA (PPHIGDPK_00767)
3. L-glutamine + H2O => L-glutamate + ammonia + H+ (EC 3.5.1.38, 3.5.1.2; GLUTAMIN-RXN)
   part of the overall reaction L-glutamine + an L-aspartyl-[tRNAAsn] + ATP + H2O => L-glutamate + an L-asparaginyl-[tRNAAsn] + phosphate + ADP + H+
   enzyme: Aspartyl/glutamyl-tRNA(Asn/Gln) amidotransferase subunit B, encoded by gatB (PPHIGDPK_01186)
   enzyme: Glutamyl-tRNA(Gln) amidotransferase subunit A, encoded by gatA (PPHIGDPK_01188)
   enzyme: Glutamyl-tRNA(Gln) amidotransferase subunit C, encoded by gatC (PPHIGDPK_01189)

Genes (6): gltB, gltA, glnA, gatB, gatA, gatC
